Organism: Carpinus fangiana
Source: MapMan bin assignment (PLAZA 5.0)

Mercaptopyruvate sulfurtransferase (2):
Cfa026738, Cfa022976

Desulfhydrase (3):
Cfa004909, Cfa006769, Cfa027062

MapMan bin: Amino acid metabolism > degradation > cysteine
Identifier: 4.2.6
Parent bin: Amino acid metabolism > degradation
Child terms with annotated genes: Amino acid metabolism > degradation > cysteine > mercaptopyruvate sulfurtransferase (2); Amino acid metabolism > degradation > cysteine > cysteine desulfhydrase (3)
